Type IV secretion system in Caenibius tardaugens NBRC 16725

Genome GCF_003860345.1 (Alphaproteobacteria); 11 of 18 orthologous groups present.

- VirB2, Type IV secretion/DNA transfer system pilin VirB2/TrbC (COG3838): EGO55_RS03700 (WP_231728120.1, 98 aa), EGO55_RS07530 (WP_021691398.1, 110 aa), EGO55_RS09040 (WP_021689745.1, 110 aa)
- VirB4, Type IV secretion system ATPase VirB4 (COG3451): EGO55_RS03710 (WP_040716717.1, 829 aa), EGO55_RS07520 (WP_021691400.1, 812 aa), EGO55_RS09050 (WP_021689743.1, 816 aa), EGO55_RS17710 (WP_021246302.1, 838 aa), EGO55_RS18985 (WP_021690547.1, 854 aa)
- VirB9, Type IV secretion/DNA transfer system protein VirB9/TraO/TrbG/CagX (COG3504): EGO55_RS03735 (WP_021691197.1, 338 aa), EGO55_RS07495 (WP_021691405.1, 327 aa), EGO55_RS09075 (WP_021689738.1, 345 aa)
- VirB10, Type IV secretion/DNA transfer system protein VirB10/TraF (COG2948): EGO55_RS03740 (WP_021691198.1, 408 aa), EGO55_RS07490 (WP_084620346.1, 373 aa), EGO55_RS09080 (WP_021689737.1, 451 aa)
- VirD2, Type IV secretion/DNA transfer system DNA endonuclease (relaxase) VirD2 (COG3843): EGO55_RS03680 (WP_021691186.1, 585 aa), EGO55_RS07550 (WP_021691394.1, 579 aa), EGO55_RS09010 (WP_021689751.1, 587 aa)
- VirD4, Type IV secretion/DNA transfer system ATPase VirD4/TraG/TraD (COG3505): EGO55_RS03685 (WP_021691187.1, 657 aa), EGO55_RS07545 (WP_021691395.1, 661 aa), EGO55_RS09025 (WP_021689748.1, 665 aa), EGO55_RS17105 (WP_021243122.1, 716 aa), EGO55_RS18445 (WP_021690653.1, 692 aa), EGO55_RS19530 (WP_021691807.1, 576 aa)
- VirJ, Type IV secretion/DNA transfer system protein VirJ (COG3946): EGO55_RS05055 (WP_040716920.1, 475 aa), EGO55_RS05060 (WP_021691322.1, 260 aa)
- TraF, Type IV secretion/DNA transfer system protease TraF (COG4959): EGO55_RS03665 (WP_021691183.1, 181 aa), EGO55_RS07565 (WP_021691391.1, 181 aa), EGO55_RS08995 (WP_021689754.1, 193 aa), EGO55_RS18935 (WP_021690557.1, 202 aa)
- TrbD, Type IV secretion/DNA transfer system protein TrbD, VirB3/TrbD family (COG5268): EGO55_RS03705 (WP_021691191.1, 90 aa), EGO55_RS07525 (WP_021691399.1, 92 aa), EGO55_RS09045 (WP_021689744.1, 90 aa)
- TrbF, Type IV secretion/DNA transfer system protein TrbF, VirB8/TrbF family (COG3701): EGO55_RS03730 (WP_021691196.1, 227 aa), EGO55_RS07500 (WP_021691404.1, 229 aa), EGO55_RS09070 (WP_021689739.1, 227 aa)
- TrbL, Type IV secretion/DNA transfer system protein TrbL, VirB6//TrbL family (COG3846): EGO55_RS03725 (WP_021691195.1, 436 aa), EGO55_RS07505 (WP_021691403.1, 452 aa), EGO55_RS09065 (WP_021689740.1, 459 aa)
Not found in this genome: VirB1 (COG6031), VirB3 (COG3702), VirB5 (COG6032), VirB6 (COG3704), VirB7 (COG6033), VirB8 (COG3736), VirB11 (COG0630)
